Organism: Corynebacterium sanguinis. Proteins placed by automatic annotation (unreviewed entries).

Sub-pathway: ppGpp from GTP
Step 1 of 2: GTP diphosphokinase (EC 2.7.6.5). Genes: H0H28_01670 (A0A6C1U118)
  GTP + ATP = guanosine 3'-diphosphate 5'-triphosphate + AMP [RHEA:22088]

Pathway: ppGpp biosynthesis (purine metabolism) in Corynebacterium sanguinis.
